Glutathione metabolism in Paenibacillus graminis

Class: Sulfur metabolism. Proteins placed by automatic annotation (unreviewed entries).

Member: glutathione gamma-glutamate hydrolase (EC 3.4.19.13); gamma-glutamyltransferase (EC 2.3.2.2). Genes: PGRAT_07650 (A0A089M1A6)
  an S-substituted glutathione + H2O = an S-substituted L-cysteinylglycine + L-glutamate [RHEA:59468]
  glutathione + H2O = L-cysteinylglycine + L-glutamate [RHEA:28807]
  an N-terminal (5-L-glutamyl)-[peptide] + an alpha-amino acid = 5-L-glutamyl amino acid + an N-terminal L-alpha-aminoacyl-[peptide] [RHEA:23904]
